Organism: Hapsidospora chrysogenum ATCC 11550. Proteins placed by automatic annotation (unreviewed entries).

Sub-pathway: L-arginine from L-ornithine and carbamoyl phosphate
Step 3 of 3: argininosuccinate lyase (EC 4.3.2.1). Genes: ACRE_070760 (A0A086SYM0)
  2-(N(omega)-L-arginino)succinate = fumarate + L-arginine [RHEA:24020]

Sub-pathway: N(2)-acetyl-L-ornithine from L-glutamate
Step 1 of 4: amino-acid N-acetyltransferase (EC 2.3.1.1). Genes: ACRE_046730 (A0A086T5E7)
  L-glutamate + acetyl-CoA = N-acetyl-L-glutamate + CoA + H(+) [RHEA:24292]
Step 1 of 4: amino-acid N-acetyltransferase (EC 2.3.1.1); glutamate N-acetyltransferase (EC 2.3.1.35). Genes: ACRE_025560 (A0A086TB79)
  L-glutamate + acetyl-CoA = N-acetyl-L-glutamate + CoA + H(+) [RHEA:24292]
  N(2)-acetyl-L-ornithine + L-glutamate = N-acetyl-L-glutamate + L-ornithine [RHEA:15349]
Step 2 of 4: acetylglutamate kinase (EC 2.7.2.8). Genes: ACRE_063900 (A0A086T0H5)
  N-acetyl-L-glutamate + ATP = N-acetyl-L-glutamyl 5-phosphate + ADP [RHEA:14629]

Not placed at a step:
Other members. Genes: ACRE_013670 (A0A086TEM5), ACRE_010690 (A0A086TFI5), ACRE_006480 (A0A086TGB8), ACRE_005650 (A0A086TGE6)

Pathway: L-arginine biosynthesis (amino-acid biosynthesis) in Hapsidospora chrysogenum ATCC 11550.
